EMBL GEMs Kamptonema formosum PCC 6407: genome-scale metabolic model of Kamptonema formosum PCC 6407
Built automatically with CarveMe from the RefSeq genome (Machado et al. 2018, PMID 30192979).

The model has 1355 reactions, 1030 metabolites and 726 genes. Metabolites by compartment: cytosol 757, periplasm 149, extracellular space 124.
The model file names no subsystems; reactions are grouped by the subsystem or pathway that their identifiers have in BiGG, VMH, KEGG or MetaCyc, so a group may be only a fragment of its pathway.

Subsystems (reactions, genes):
- Exchange and demand reactions: 127, 0
- Cofactor and Prosthetic Group Biosynthesis: 120, 108
- Cell Envelope Biosynthesis: 99, 41
- Transport, Inner Membrane: 98, 39
- Glycerophospholipid metabolism: 74, 12
- Alternate Carbon Metabolism: 71, 59
- Nucleotide Salvage Pathway: 66, 58
- Transport, Outer Membrane Porin: 58, 2
- Transport: 48, 32
- Membrane Lipid Metabolism: 41, 13
- Murein Recycling: 30, 17
- Arginine and proline metabolism: 29, 23
- Glycolysis / Gluconeogenesis: 25, 38
- Transport, extracellular: 24, 10
- Purine and Pyrimidine Biosynthesis: 23, 25
- Inorganic Ion Transport and Metabolism: 23, 37
- Tyrosine, Tryptophan, and Phenylalanine Metabolism: 19, 24
- Valine, leucine, and isoleucine metabolism: 16, 14
- Reactions with no subsystem: 16, 13
- Nitrogen metabolism: 13, 15
- Folate Metabolism: 13, 10
- Transport, Outer Membrane: 12, 2
- Pyruvate metabolism: 12, 9
- Threonine and Lysine Metabolism: 12, 14
- Histidine metabolism: 12, 10
- Aromatic Compound degradation: 12, 2
- Pentose phosphate pathway: 12, 13
- Cysteine Metabolism: 11, 19
- Membrane Metabolism: 11, 2
- Oxidative Phosphorylation: 11, 19
- Murein Biosynthesis: 11, 5
- Methionine Metabolism: 9, 11
- Glycine and Serine Metabolism: 8, 7
- Alanine and Aspartate Metabolism: 7, 9
- Amino acids and related molecules: 7, 5
- 4 hydroxyphenylacetate catabolism: 6, 4
- Citric Acid Cycle: 6, 7
- Lysine metabolism: 6, 3
- Aromatic Compounds Degradation, B Ketoadipate pathway: 6, 1
- Fatty acid activation: 6, 2
- Methylglyoxal Metabolism: 5, 6
- Glyoxylate and dicarboxylate metabolism: 5, 6
- Glutamate metabolism: 5, 5
- Lipids: 4, 1
- Anaplerotic Reactions: 4, 4
- Amino Acid Metabolism: 4, 3
- Tyrosine metabolism: 3, 2
- Fatty Acid Degradation: 3, 4
- Riboflavin metabolism: 3, 5
- Other Amino Acid Metabolism: 3, 3
- Vitamins and Cofactor Biosynthesis: 3, 3
- Putative Transporters: 3, 0
- Pyrimidine metabolism: 3, 2
- Terpenoid backbone biosynthesis: 3, 2
- Fructose and mannose metabolism: 3, 5
- Carbohydrates and related molecules: 3, 2
- Galactose metabolism: 3, 3
- Glycine, serine, alanine, and threonine metabolism: 3, 2
- 1 2 Propanediol Catabolism: 2, 0
- Nucleotides and nucleic acids: 2, 2
- Nucleotides: 2, 1
- Glycerolipid metabolism: 2, 2
- Tryptophan metabolism: 2, 3
- Butanoate metabolism: 2, 3
- Nucleotide Metabolism: 2, 2
- cyanophycin metabolism: 2, 2
- Folate biosynthesis: 2, 1
- Pyrimidine catabolism: 2, 1
- Polyprenyl Metabolism: 2, 1
- Energy Metabolism: 2, 1
- Glyoxylate Metabolism: 2, 4
- Calvin cycle/Pentose phosphate pathway: 2, 2
- Glutathione metabolism: 2, 2
- Central Metabolism: 2, 3
- Photosynthesis: 2, 4
- NAD Metabolism: 2, 1
- Biomass and maintenance functions: 2, 3
- Gluconeogenesis: 2, 2
- Respiration: 2, 2
- Pentose and glucuronate interconversions: 2, 1
- Sulfur metabolism: 2, 2
- Carbohydrate Metabolism: 1, 0
- Pyruvate Met: 1, 1
- Thiamine metabolism: 1, 1
- IMP Biosynthesis: 1, 2
- Stickland Reaction: 1, 0
- Starch metabolism: 1, 1
- beta-Alanine metabolism: 1, 0
- Urea cycle/amino group metabolism: 1, 1
- ATP-driven transport: 1, 0
- Alternate Carbon and Nitrogen source, Amines and Polyamines Metabolism: 1, 0
- Coenzymes and prosthetic groups: 1, 1
- Fatty Acid Metabolism: 1, 0
- Methane metabolism: 1, 2
- Phosphate and sulfur: 1, 0
- Membrane bioenergetics: 1, 1
- Glycogen Metabolism: 1, 1
- Citrate cycle (TCA cycle): 1, 0
- Starch and sucrose metabolism: 1, 1
- Inositol phosphate metabolism: 1, 1
- Nicotinate and nicotinamide metabolism: 1, 1
- Purine metabolism: 1, 1
- Other: 1, 0
- Nitrite metabolism: 1, 1
- Photorespiration/Glyoxylate Degredation: 1, 0
- TCA cycle: 1, 2
- Propanoate metabolism: 1, 0
- Alternate Carbon source: 1, 0
- Carbon fixation: 1, 2
- Secondary transporters: 1, 0
- Glycogen and sucrose metabolism: 1, 1
- Sulfur Cysteine and methionine metabolism: 1, 1
- Lipopolysaccharide biosynthesis: 1, 1
- Cofactor and Prosthetic Group Metabolism: 1, 3
- Aminosugar metabolism: 1, 1
- UREA CYCLE: 1, 7
- Aromatic Compounds Degradation, Toluene Pathway: 1, 0

Biomass reaction Biomass reaction: 0.000215957 10-Formyltetrahydrofolate + 0.497466 L-Alanine + 0.000215957 S-Adenosyl-L-methionine + 0.286451 L-Arginine + 0.233442 L-Asparagine + 0.233442 L-Aspartate + 52.4155 ATP + 0.00504062 Calcium + 0.00504062 Chloride + 0.000557809 Coenzyme A + 9.68419e-05 Co2+ + 0.129292 CTP + 0.000686609 Cu2+ + 0.0886878 L-Cysteine + 0.0253397 DATP + 0.0261638 DCTP + 0.0261638 DGTP + 0.0253397 DTTP + 0.000215957 Flavin adenine dinucleotide oxidized + 0.00650293 Fe2+ + 0.00756142 Fe3+ + 0.254849 L-Glutamine + 0.254849 L-Glutamate + 0.59329 Glycine + 0.208303 GTP + 47.0666 H2O + 0.0917461 L-Histidine + 0.281354 L-Isoleucine + 0.189029 Potassium + 0.436303 L-Leucine + 0.332324 L-Lysine + 0.148832 L-Methionine + 0.00840103 Magnesium + 0.000215957 5,10-Methylenetetrahydrofolate + 0.000669178 Mn2+ + 9.68419e-05 Menaquinol 8 + 0.00177318 Nicotinamide adenine dinucleotide + 0.000432883 Nicotinamide adenine dinucleotide phosphate + 0.179414 L-Phenylalanine + 0.214074 L-Proline + 0.000215957 Pyridoxal 5'-phosphate + 0.000215957 Riboflavin + 0.208977 L-Serine + 0.004201 Sulfate + 0.000215957 5,6,7,8-Tetrahydrofolate + 0.000215957 Thiamine diphosphate + 0.245675 L-Threonine + 0.0550478 L-Tryptophan + 0.133541 L-Tyrosine + 0.0968419 Undecaprenyl-diphospho-N-acetylmuramoyl-(N-acetylglucosamine)-L-ala-D-glu-meso-2,6-diaminopimeloyl-D-ala-D-ala + 0.139553 UTP + 0.409798 L-Valine + 0.000330231 Zinc => 52.2462 ADP + 52.2462 H+ + 52.242 Phosphate + 0.749462 Diphosphate